Chromatin organisation > DNA methylation > RNA-independent DNA methylation > BRAT1-BRP1 anti-silencing regulator complex > component BRP1
Calamus simplicifolius, MapMan bin assignment (PLAZA 5.0)

Identifier: 12.5.2.6.2
Parent bin: Chromatin organisation > DNA methylation > RNA-independent DNA methylation > BRAT1-BRP1 anti-silencing regulator complex

Genes assigned to this bin (1):
- CALSI_Maker00035047
